Protein homeostasis > proteolysis > cysteine-type peptidase activities > C26-class gamma-glutamyl peptidase
Durio zibethinus, MapMan bin assignment (PLAZA 5.0)

Identifier: 19.4.1.5
Parent bin: Protein homeostasis > proteolysis > cysteine-type peptidase activities

Genes assigned to this bin (6):
- Duzib248G1682
- Duzib052G1006
- Duzib168G1456
- Duzib132G1225
- Duzib248G1179
- Duzib150G1288
